Organism: Zea mays HP301
Source: MaizeGDB_E2P2_HP301 E2P2 pathway table (computationally predicted pathway/genome database)

Reactions in order:
1. spermidine + NAD+ => (E)-(4-aminobutylidene)(3-aminopropyl)amine + NADH + H+
   no enzyme is linked to this step in the database
2. (E)-(4-aminobutylidene)(3-aminopropyl)amine + a [deoxyhypusine synthase]-L-lysine => a [deoxyhypusine synthase]-N-(4-aminobutylidene)-lysine + propane-1,3-diamine
   no enzyme is linked to this step in the database
3. a [deoxyhypusine synthase]-N-(4-aminobutylidene)-lysine + an [eIF5A-precursor]-lysine => an [eIF5A-precursor]-N-(4-aminobutylidene)-lysine + a [deoxyhypusine synthase]-L-lysine + H+
   no enzyme is linked to this step in the database
4. an [eIF5A-precursor]-N-(4-aminobutylidene)-lysine + NADH + H+ => an [eIF5A-precursor]-deoxyhypusine + NAD+
   no enzyme is linked to this step in the database
5. an [eIF5A-precursor]-deoxyhypusine + dioxygen + a reduced two electron carrier => an [eIF5A]-hypusine + H2O + an oxidized electron carrier (EC 1.14.99.29)
   enzyme: deoxyhypusine monooxygenase, encoded by Zm00027ab194190, Zm00027ab263600

Genes (2): Zm00027ab194190, Zm00027ab263600

The pathway described above is: hypusine biosynthesis

Identifier: PWY-5905
Pathway class: Modification of Amino Acid Within Proteins
Evidence in the reference record: computational

Summary (from the reference record of this pathway):
The eucaryotic translation initiation factor 5A (elF-5A) present in all eucaryotic cells undergo post translational modification to become activate, which then participates in the initiation of protein synthesis. The elF-5A modification involves the addition of a butylamine residue derived from spermidine to a highly conserved lysine in the elF-5A [PMID 11278418]. This results in the formation of an unusual amino acid called hypusine and yields the activated elF-5A. The biosynthesis of hypusine occurs exclusively in this protein by two enzymatic steps, the first being deoxyhypusine synthase and the second being deoxyhypusine hydroxylase [PMID 10542236]. The biosynthesis of hypusine involves two enzymatic steps, the first of these enzymes have been isolated and characterized from several plants and homologue's for the second have been identified in Arabidopsis and Oryza genome sequence, though their isolation has not been done yet. In tomato, the finding that there is an increase in the abundance of DHS mRNA as well as elf5A mRNA senescing flowers and fruits as well as environmentally stressed leaves indicates that this enzyme plays a role in programmed cell death [PMID 11278418]. The antisense suppression of deoxyhypusine synthase in tomato dealys fruit softening and alters growth and development [PMID 15951486]. The biosynthesis of hypusine is found in eukaryotes and the DHS and DOHH enzymes are highly conserved indicating that the fundamental cellular function of elF5A is maintained in mammalian cell proliferation. The strict substrate specificity for hypusine modification provides a window for drug targeting of the enzymes involved in biosynthesis particularly in aberrant cell proliferation [PMID 17476569].
